Tetrahydrofolate biosynthesis in Gilliamella bombicola

Class: Cofactor biosynthesis. Proteins placed by automatic annotation (unreviewed entries).

Sub-pathway: 2-amino-4-hydroxy-6-hydroxymethyl-7,8-dihydropteridine diphosphate from 7,8-dihydroneopterin triphosphate
Step 3 of 4: dihydroneopterin aldolase (EC 4.1.2.25); 7,8-dihydroneopterin epimerase (EC 5.1.99.8). Genes: GA0061081_1229 (A0A1C4DRR0)
  7,8-dihydroneopterin = 6-hydroxymethyl-7,8-dihydropterin + glycolaldehyde [RHEA:10540]
  7,8-dihydroneopterin = 7,8-dihydromonapterin [RHEA:45328]

Sub-pathway: 7,8-dihydrofolate from 2-amino-4-hydroxy-6-hydroxymethyl-7,8-dihydropteridine diphosphate and 4-aminobenzoate
Step 1 of 2: dihydropteroate synthase (EC 2.5.1.15). Genes: GA0061081_11818 (A0A1C4DKB9)
  (7,8-dihydropterin-6-yl)methyl diphosphate + 4-aminobenzoate = 7,8-dihydropteroate + diphosphate [RHEA:19949]
Step 2 of 2: tetrahydrofolate synthase (EC 6.3.2.17); dihydrofolate synthase (EC 6.3.2.12). Genes: GA0061081_10642 (A0A1C4BXK6)
  (6S)-5,6,7,8-tetrahydrofolyl-(gamma-L-Glu)(n) + L-glutamate + ATP = (6S)-5,6,7,8-tetrahydrofolyl-(gamma-L-Glu)(n+1) + ADP + phosphate + H(+) [RHEA:10580]
  7,8-dihydropteroate + L-glutamate + ATP = 7,8-dihydrofolate + ADP + phosphate + H(+) [RHEA:23584]
  10-formyltetrahydrofolyl-(gamma-L-Glu)(n) + L-glutamate + ATP = 10-formyltetrahydrofolyl-(gamma-L-Glu)(n+1) + ADP + phosphate + H(+) [RHEA:51904]
  (6R)-5,10-methylenetetrahydrofolyl-(gamma-L-Glu)(n) + L-glutamate + ATP = (6R)-5,10-methylenetetrahydrofolyl-(gamma-L-Glu)(n+1) + ADP + phosphate + H(+) [RHEA:51912]

Sub-pathway: 5,6,7,8-tetrahydrofolate from 7,8-dihydrofolate
Step 1 of 1: dihydrofolate reductase (EC 1.5.1.3). Genes: GA0061081_101282 (A0A1C3Z7Q3)
  (6S)-5,6,7,8-tetrahydrofolate + NADP(+) = 7,8-dihydrofolate + NADPH + H(+) [RHEA:15009]

Not placed at a step:
Other members. Genes: GA0061081_11246 (A0A1C4D130)
